MapMan bin: Solute transport > carrier-mediated transport > glycerate:glycolate transporter (PLGG1)
Species: Capsicum annuum
Database: MapMan bin assignment (PLAZA 5.0)
Identifier: 24.2.18
Parent bin: Solute transport > carrier-mediated transport

Genes assigned to this bin (1):
- CAN.G773.16
